KDO(2)-lipid A biosynthesis in Pseudomonas prosekii

Class: Glycolipid biosynthesis. Proteins placed by automatic annotation (unreviewed entries).

Sub-pathway: KDO(2)-lipid A from CMP-3-deoxy-D-manno-octulosonate and lipid IV(A)
Step 3 of 4: Kdo2-lipid IVA acyltransferase (EC 2.3.1.241). Genes: lpxL (CS078_19975, A0A3L8CFB6)
  an alpha-Kdo-(2->4)-alpha-Kdo-(2->6)-lipid IVA + a fatty acyl-[ACP] = an alpha-Kdo-(2->4)-alpha-Kdo-(2->6)-(acyl)-lipid IVA + holo-[ACP] [RHEA:69396]

Not placed at a step:
Other members. Genes: acpP (CS078_16060, A0A3L8CJF1)
